Fatty acid biosynthesis in Cytobacillus horneckiae

Class: Lipid metabolism. Proteins placed by automatic annotation (unreviewed entries).

Member: beta-ketoacyl-[acyl-carrier-protein] synthase III (EC 2.3.1.180); branched-chain beta-ketoacyl-[acyl-carrier-protein] synthase (EC 2.3.1.300). Genes: fabH (CWS20_14875, A0A2N0ZF47)
  malonyl-[ACP] + acetyl-CoA + H(+) = 3-oxobutanoyl-[ACP] + CO2 + CoA [RHEA:12080]
  2-methylpropanoyl-CoA + malonyl-[ACP] + H(+) = 4-methyl-3-oxopentanoyl-[ACP] + CO2 + CoA [RHEA:42268]
  butanoyl-CoA + malonyl-[ACP] + H(+) = 3-oxohexanoyl-[ACP] + CO2 + CoA [RHEA:42248]
  3-methylbutanoyl-CoA + malonyl-[ACP] + H(+) = 5-methyl-3-oxohexanoyl-[ACP] + CO2 + CoA [RHEA:42272]
  hexanoyl-CoA + malonyl-[ACP] + H(+) = 3-oxooctanoyl-[ACP] + CO2 + CoA [RHEA:42256]
  propanoyl-CoA + malonyl-[ACP] + H(+) = 3-oxopentanoyl-[ACP] + CO2 + CoA [RHEA:42244]
  (2S)-2-methylbutanoyl-CoA + malonyl-[ACP] + H(+) = (4S)-4-methyl-3-oxohexanoyl-[ACP] + CO2 + CoA [RHEA:42276]
  pentanoyl-CoA + malonyl-[ACP] + H(+) = 3-oxoheptanoyl-[ACP] + CO2 + CoA [RHEA:42252]
  heptanoyl-CoA + malonyl-[ACP] + H(+) = 3-oxononanoyl-[ACP] + CO2 + CoA [RHEA:42260]
Member: 3-oxoacyl-[acyl-carrier-protein] reductase (EC 1.1.1.100). Genes: CWS20_02995 (A0A2N0ZM43)
  a (3R)-hydroxyacyl-[ACP] + NADP(+) = a 3-oxoacyl-[ACP] + NADPH + H(+) [RHEA:17397]
Member: beta-ketoacyl-[acyl-carrier-protein] synthase I (EC 2.3.1.41); beta-ketoacyl-[acyl-carrier-protein] synthase II (EC 2.3.1.179). Genes: fabF (CWS20_14880, A0A2N0ZF49)
  a fatty acyl-[ACP] + malonyl-[ACP] + H(+) = a 3-oxoacyl-[ACP] + holo-[ACP] + CO2 [RHEA:22836]
  (9Z)-hexadecenoyl-[ACP] + malonyl-[ACP] + H(+) = 3-oxo-(11Z)-octadecenoyl-[ACP] + holo-[ACP] + CO2 [RHEA:55040]
Other members. Genes: accB (CWS20_25100, A0A2N0Z9L9), acpP (CWS20_02990, A0A2N0ZM65)
